Pathway: Glycerolipid metabolism - Moraxella haemolytica
KEGG pathway mhac00561
Organism: Moraxella haemolytica (Prokaryotes > Bacteria > other Gammaproteobacteria > Moraxella)
Genes are placed on KEGG's reference pathway by orthology. The organism may not use every step.
Class: Metabolism > Lipid metabolism

Reactions:
  sn-Glycerol 3-phosphate => 1-Acyl-sn-glycerol 3-phosphate. sn-Glycerol 3-phosphate + Acyl-CoA <=> 1-Acyl-sn-glycerol 3-phosphate + CoA (R00851, EC 2.3.1.15). Catalysed by glycerol-3-phosphate O-acyltransferase: plsB (LU276_09365).
  1,2-Diacyl-sn-glycerol => Triacylglycerol. Triacylglycerol + CoA <=> 1,2-Diacyl-sn-glycerol + Acyl-CoA (R02251, EC 2.3.1.20). Catalysed by wax synthase / diacylglycerol O-acyltransferase: LU276_06935.
  1,2-Diacyl-sn-glycerol => Phosphatidate. ATP + 1,2-Diacyl-sn-glycerol <=> ADP + Phosphatidate (R02240, EC 2.7.1.107). Catalysed by diacylglycerol kinase (ATP): LU276_01200.
